Organism: Thermogemmatispora tikiterensis. Proteins placed by automatic annotation (unreviewed entries).

Sub-pathway: (S)-malate from isocitrate
Step 2 of 2: malate synthase (EC 2.3.3.9). Genes: A4R35_20345 (A0A328VQ90)
  glyoxylate + acetyl-CoA + H2O = (S)-malate + CoA + H(+) [RHEA:18181]

Pathway: glyoxylate cycle (carbohydrate metabolism) in Thermogemmatispora tikiterensis.
